# Cobalamin transport and metabolism - Sediminicola sp. YIK13
KEGG pathway syi04980
Organism: Sediminicola sp. YIK13 (Prokaryotes > Bacteria > Bacteroidota > Sediminicola)
The steps and any description are KEGG's general ones. This genome's genes are matched to them by orthology.
Class: Organismal Systems > Digestive system

[Interactions and regulation (reference wiring, genes placed by orthology)]
SB49_06860 [MMAB] activates Cob(II)alamin by binding.
Cobamide coenzyme activates SB49_06525 [MUT]/SB49_06530 [MUT].
Cobamide coenzyme binds SB49_06945 [MMAA].
SB49_06945 [MMAA] binds SB49_06525 [MUT]/SB49_06530 [MUT].

[Genes]
SB49_06860: cob(I)yrinic acid a c-diamide adenosyltransferase [K00798; EC 2.5.1.17]
SB49_06945: protein kinase [K07588; EC 3.6.5.-]
SB49_06525: methylmalonyl-CoA mutase [K01847; EC 5.4.99.2]
SB49_06530: methylmalonyl-CoA mutase [K01847; EC 5.4.99.2]
SB49_15250: 5-methyltetrahydrofolate--homocysteine methyltransferase [K00548; EC 2.1.1.13]
SB49_15255: methionine synthase [K00548; EC 2.1.1.13]
